Fatty acid beta-oxidation in Marinomonas pollencensis

Class: Lipid metabolism. Proteins placed by automatic annotation (unreviewed entries).

Member: acetyl-CoA C-acyltransferase (EC 2.3.1.16). Genes: fadA (DFP81_101147, A0A3E0DST0)
  an acyl-CoA + acetyl-CoA = a 3-oxoacyl-CoA + CoA [RHEA:21564]
Member: 3-hydroxyacyl-CoA dehydrogenase (EC 1.1.1.35). Genes: DFP81_101148 (A0A3E0DSS5)
  a (3S)-3-hydroxyacyl-CoA + NAD(+) = a 3-oxoacyl-CoA + NADH + H(+) [RHEA:22432]
Other members. Genes: DFP81_104179 (A0A3E0DN97)
